# Protein homeostasis > ubiquitin-proteasome system > ubiquitin-fold protein conjugation > ubiquitin conjugation (ubiquitylation) > ubiquitin-ligase E3 activities > RING-domain E3 ligase activities > RING-H2-class ligase activities > ubiquitin protein ligase (RIE1)

Organism: Oryza alta
Source: MapMan bin assignment (PLAZA 5.0)

Genes assigned to this bin (16):
GWHGAZTO097248, GWHGAZTO020050, GWHGAZTO033028, GWHGAZTO080635, GWHGAZTO043732, GWHGAZTO030967, GWHGAZTO021177, GWHGAZTO040957, GWHGAZTO071709, GWHGAZTO072784, GWHGAZTO050794, GWHGAZTO091251, GWHGAZTO053516, GWHGAZTO020662, GWHGAZTO082053, GWHGAZTO072295

Identifier: 19.2.2.1.4.3.3.7
Parent bin: Protein homeostasis > ubiquitin-proteasome system > ubiquitin-fold protein conjugation > ubiquitin conjugation (ubiquitylation) > ubiquitin-ligase E3 activities > RING-domain E3 ligase activities > RING-H2-class ligase activities
